Quorum sensing - Shewanella oneidensis
KEGG pathway son02024
Organism: Shewanella oneidensis (Prokaryotes > Bacteria > other Gammaproteobacteria > Shewanella)
The steps and any description are KEGG's general ones. This genome's genes are matched to them by orthology.
Class: Cellular Processes > Cellular community - prokaryotes

Interactions and regulation (reference wiring, genes placed by orthology):
* Key: -> activation, -| inhibition, => induced expression, =| repressed expression, --- binding, -+- dissociation, ..> indirect effect, -/- lost interaction, ... state change.
* qseC -> qseB; kdpE (phosphorylation)
* luxS is linked to R-THMF (relation type not given)

Genes:
* luxS (SO_1101): S-ribosylhomocysteinase LuxS [K07173; EC 4.4.1.21]
* hfq (SO_0603): RNA-binding pleiotrophic regulator Hfq [K03666]
* trpE (SO_3019): anthranilate synthase component I TrpE [K01657; EC 4.1.3.27]
* trpG (SO_3020): anthranilate synthase component II glutamine amido-transferase TrpG [K01658; EC 4.1.3.27]
* aroG (SO_0756): phospho-2-dehydro-3-deoxyheptonate aldolase phe-sensitive AroG [K01626; EC 2.5.1.54]
* aroF (SO_1361): phospho-2-dehydro-3-deoxyheptonate aldolase tyr-sensitive AroF [K01626; EC 2.5.1.54]
* aroH (SO_2646): phospho-2-dehydro-3-deoxyheptonate aldolase trp-sensitive AroH [K01626; EC 2.5.1.54]
* qseC (SO_2105): AI-3-responsive two component signal transduction system histidine kinase QseC [K07645; EC 2.7.13.3]
* qseB (SO_2104): AI-3-responsive two component signal transduction system response regulator QseB [K07666]
* kdpE (SO_0059): two component signal transduction system controlling the osmosenstive K+ channel response regulator KdpE [K07667]
* icfE (SO_0075): long-chain-fatty-acid--CoA ligase IcfE [K01897; EC 6.2.1.3]
* SO_0355: AMP-dependent synthetase and ligase family protein [K01897; EC 6.2.1.3]
* fadD (SO_2581): long chain fatty acid CoA ligase FadD [K01897; EC 6.2.1.3]
* fadD (SO_3664): long chain fatty acid CoA ligase FadD [K01897; EC 6.2.1.3]
* crp (SO_0624): cAMP-responsive regulator of catabolite repression Crp [K10914]
* ribA (SO_2831): GTP cyclohydrolase II RibA [K01497; EC 3.5.4.25]
* ribD (SO_3469): bifunctional diaminohydroxyphosphoribosylaminopyrimidine deaminase/5-amino-6-(5-phosphoribosylamino) uracil reductase RibD [K11752; EC 3.5.4.26, 1.1.1.193]
* SO_0370: inner membrane protein of unknown function DUF606 [K09936]
* SO_0371: membrane protein of unknown function DUF606 [K09936]
* macC (SO_0822): ABC-type macrolide export system secretin component MacC [K18139]
* yidC (SO_0004): membrane protein insertase YidC [K03217]
* sapSH (SO_3106): extracellular serine alkaline protease SapSH [K14645; EC 3.4.21.-]
* secE (SO_0218): preprotein translocase subunit SecE [K03073]
* secG (SO_1201): preprotein translocase subunit SecG [K03075]
* secY (SO_0251): preprotein translocase subunit SecY [K03076]
* yajC (SO_3112): SecDF preprotein translocase-associated protein YajC [K03210]
* secA (SO_4211): preprotein translocase ATPase subunit SecA [K03070; EC 7.4.2.8]
* ftsY (SO_4586): signal recognition particle docking protein FtsY [K03110]
* secB (SO_0052): protein export chaperone SecB [K03071]
* ffh (SO_1356): signal recognition particle protein Ffh [K03106; EC 3.6.5.4]
